Flavobacterium_frigidarium_S12_bc09_testmultiplegenomes (TheMEMOLab/SalmonMicrobialGenomeAtlas_SMGA): Starch and sucrose metabolism
Organism: Flavobacterium frigidarium
7 reactions and 8 genes.
The model file names no subsystems; reactions are grouped by the subsystem or pathway that their identifiers have in BiGG, VMH, KEGG or MetaCyc, so a group may be only a fragment of its pathway.

1. cellobiose glucohydrolase (R_rxn00222), EC 3.2.1.21, 3.2.1.74
   H2O + Cellobiose -> 2 D-Glucose  (cytosol)
   Genes: Flavobacterium_frigidarium_S12_bc09__testmultiplegenomes.RAST.CDS.512 or Flavobacterium_frigidarium_S12_bc09__testmultiplegenomes.RAST.CDS.879 or Flavobacterium_frigidarium_S12_bc09__testmultiplegenomes.RAST.CDS.1061

2. Maltose phosphate 1 beta D glucosyltransferase (R_rxn01132), EC 2.4.1.8
   Phosphate + Maltose <-> D-Glucose + Beta D Glucose 1 phosphate  (cytosol)
   Genes: Flavobacterium_frigidarium_S12_bc09__testmultiplegenomes.RAST.CDS.2890

3. alpha alpha Trehalose orthophosphate beta D glucosyltransferase (R_rxn01966), EC 2.4.1.64
   Phosphate + Trehalose <-> D-Glucose + Beta D Glucose 1 phosphate  (cytosol)
   Genes: Flavobacterium_frigidarium_S12_bc09__testmultiplegenomes.RAST.CDS.2890

4. beta D Glucose 1 phosphate 1 6 phosphomutase (R_rxn01967), EC 5.4.2.6
   Beta D Glucose 1 phosphate <-> Beta D glucose 6 phosphate  (cytosol)
   Genes: Flavobacterium_frigidarium_S12_bc09__testmultiplegenomes.RAST.CDS.2889

5. sucrose phosphate alpha D glucosyltransferase (R_rxn00577), EC 2.4.1.7
   Phosphate + Sucrose <-> D-Fructose + D-Glucose 1-phosphate  (cytosol)
   Genes: Flavobacterium_frigidarium_S12_bc09__testmultiplegenomes.RAST.CDS.382

6. ATP alpha D glucose 1 phosphate adenylyltransferase (R_rxn00695), EC 2.7.7.27
   ATP + D-Glucose 1-phosphate -> Diphosphate + ADPglucose  (cytosol)
   Genes: Flavobacterium_frigidarium_S12_bc09__testmultiplegenomes.RAST.CDS.1437

7. Trehalose 6 phosphate phosphohydrolase (R_rxn02004), EC 3.1.3.12
   H2O + Alpha,alpha'-Trehalose 6-phosphate -> Phosphate + Trehalose  (cytosol)
   Genes: Flavobacterium_frigidarium_S12_bc09__testmultiplegenomes.RAST.CDS.1695